L-kynurenine degradation in Haloferax massiliensis

Class: Amino-acid degradation. Proteins placed by automatic annotation (unreviewed entries).

Sub-pathway: L-alanine and anthranilate from L-kynurenine
Step 1 of 1: kynureninase (EC 3.7.1.3). Genes: kynU (BN996_03650, A0A0D6JW89)
  3-hydroxy-L-kynurenine + H2O = 3-hydroxyanthranilate + L-alanine + H(+) [RHEA:25143]
  L-kynurenine + H2O = anthranilate + L-alanine + H(+) [RHEA:16813]
